Galactose metabolism in Actinomadura pelletieri DSM 43383

Class: Carbohydrate metabolism. Proteins placed by automatic annotation (unreviewed entries).

Member: UDP-glucose--hexose-1-phosphate uridylyltransferase (EC 2.7.7.12). Genes: BZB76_2254 (A0A495QTX6)
  alpha-D-galactose 1-phosphate + UDP-alpha-D-glucose = alpha-D-glucose 1-phosphate + UDP-alpha-D-galactose [RHEA:13989]
Member: UDP-glucose 4-epimerase (EC 5.1.3.2). Genes: BZB76_1593 (A0A495QRX4), BZB76_1947 (A0A495QT63)
  UDP-alpha-D-glucose = UDP-alpha-D-galactose [RHEA:22168]
